# Cysteine and methionine metabolism - Agrobacterium cucumeris
KEGG pathway acuc00270
Organism: Agrobacterium cucumeris (Prokaryotes > Bacteria > Alphaproteobacteria > Agrobacterium)
Projected from a reference pathway through KEGG orthologs, so not all of it need apply to this organism.
Class: Metabolism > Amino acid metabolism

Cysteine and methionine are sulfur-containing amino acids. Cysteine is synthesized from serine through different pathways in different organism groups. In bacteria and plants, cysteine is converted from serine (via acetylserine) by transfer of hydrogen sulfide. In animals, methionine-derived homocysteine is used as sulfur source and its condensation product with serine (cystathionine) is converted to cysteine. Cysteine is metabolized to pyruvate in multiple routes. Methionine is an essential amino acid, which animals cannot synthesize. In bacteria and plants, methionine is synthesized from aspartate. S-Adenosylmethionine (SAM), synthesized from methionine and ATP, is a methyl group donor in many important transfer reactions including DNA methylation for regulation of gene expression. SAM may also be used to regenerate methionine in the methionine salvage pathway.

Cysteine biosynthesis, serine => cysteine (module M00021, complete in this genome):
Step 1: L-Serine <=> O-Acetyl-L-serine. L-Serine + Acetyl-CoA <=> O-Acetyl-L-serine + CoA (R00586, EC 2.3.1.30). Catalysed by serine O-acetyltransferase: cysE (KZ699_06310).
Step 2: O-Acetyl-L-serine + Hydrogen sulfide => L-Cysteine. O-Acetyl-L-serine + Hydrogen sulfide <=> L-Cysteine + Acetate (R00897, EC 2.5.1.47). Catalysed by cysteine synthase: KZ699_04685, cysK (KZ699_14280).

Methionine biosynthesis, aspartate => homoserine => methionine (module M00017, partly present):
Step 1: L-Aspartate => 4-Phospho-L-aspartate. ATP + L-Aspartate <=> ADP + 4-Phospho-L-aspartate (R00480, EC 2.7.2.4). Catalysed by aspartate kinase: KZ699_21150.
Step 2: 4-Phospho-L-aspartate => L-Aspartate 4-semialdehyde. L-Aspartate 4-semialdehyde + Orthophosphate + NADP+ <=> 4-Phospho-L-aspartate + NADPH + H+ (R02291, EC 1.2.1.11). Catalysed by aspartate-semialdehyde dehydrogenase: KZ699_10885.
Step 3: L-Aspartate 4-semialdehyde <=> L-Homoserine. L-Homoserine + NAD+ <=> L-Aspartate 4-semialdehyde + NADH + H+ (R01773, EC 1.1.1.3). Catalysed by homoserine dehydrogenase: KZ699_06375. Alternatively: L-Homoserine + NADP+ <=> L-Aspartate 4-semialdehyde + NADPH + H+ (R01775, EC 1.1.1.3). Catalysed by homoserine dehydrogenase: KZ699_06375.
Step 4: L-Homoserine <=> O-Succinyl-L-homoserine. Succinyl-CoA + L-Homoserine <=> CoA + O-Succinyl-L-homoserine (R01777, EC 2.3.1.46). Catalysed by homoserine O-succinyltransferase/O-acetyltransferase: metA (KZ699_12200).
Step 5: O-Succinyl-L-homoserine => L-Cystathionine. Reaction R03260. No gene is listed for this step.
Step 6: From the product of step 3: L-Homoserine => O-Phospho-L-homoserine. Reaction R01771. No gene is listed for this step.
Step 7: O-Phospho-L-homoserine => L-Cystathionine. Reaction R13363. No gene is listed for this step.
Step 8: L-Cystathionine => L-Homocysteine. L-Cystathionine + H2O <=> L-Homocysteine + Ammonia + Pyruvate (R01286, EC 4.4.1.13). Catalysed by cysteine-S-conjugate beta-lyase: KZ699_06330.
Step 9: L-Homocysteine => L-Methionine. 5-Methyltetrahydrofolate + L-Homocysteine <=> Tetrahydrofolate + L-Methionine (R00946, EC 2.1.1.13). Catalysed by 5-methyltetrahydrofolate--homocysteine methyltransferase: metH (KZ699_09230). Alternatively: 5-Methyltetrahydropteroyltri-L-glutamate + L-Homocysteine <=> Tetrahydropteroyltri-L-glutamate + L-Methionine (R04405, EC 2.1.1.14). Catalysed by 5-methyltetrahydropteroyltriglutamate--homocysteine methyltransferase: KZ699_16775.

Methionine degradation (module M00035, partly present):
Step 1: L-Methionine => S-Adenosyl-L-methionine. Orthophosphate + Diphosphate + S-Adenosyl-L-methionine <=> ATP + L-Methionine + H2O (R00177, EC 2.5.1.6). Catalysed by S-adenosylmethionine synthetase: metK (KZ699_00190).
Step 2: S-Adenosyl-L-methionine => S-Adenosyl-L-homocysteine. Reaction R04858. No gene is listed for this step.
Step 3: S-Adenosyl-L-homocysteine => L-Homocysteine. S-Adenosyl-L-homocysteine + H2O <=> Adenosine + L-Homocysteine (R00192, EC 3.13.2.1). Catalysed by adenosylhomocysteinase: ahcY (KZ699_12910).
Step 4: L-Serine + L-Homocysteine => L-Cystathionine. Reaction R01290. No gene is listed for this step.

Further reactions:
  5'-Methylthioadenosine => 5-Methylthio-D-ribose. 5'-Methylthioadenosine + H2O <=> Adenine + 5-Methylthio-D-ribose (R01401, EC 3.2.2.9). Catalysed by adenosylhomocysteine nucleosidase: KZ699_14130.
  5'-Methylthioadenosine => S-Methyl-5-thio-D-ribose 1-phosphate. 5'-Methylthioadenosine + Orthophosphate <=> Adenine + S-Methyl-5-thio-D-ribose 1-phosphate (R01402, EC 2.4.2.28). Catalysed by purine-nucleoside/S-methyl-5'-thioadenosine phosphorylase / adenosine deaminase: pgeF (KZ699_09515).
  S-Adenosyl-L-homocysteine => S-Ribosyl-L-homocysteine. S-Adenosyl-L-homocysteine + H2O <=> S-Ribosyl-L-homocysteine + Adenine (R00194, EC 3.2.2.9). Catalysed by adenosylhomocysteine nucleosidase: KZ699_14130.
  L-Methionine => Methanethiol. L-Methionine + H2O <=> Methanethiol + Ammonia + 2-Oxobutanoate (R00654, EC 4.4.1.11). Catalysed by methionine-gamma-lyase: KZ699_21325.
  Methanethiol => L-Methionine. O-Acetyl-L-homoserine + Methanethiol <=> L-Methionine + Acetate (R00651, EC 2.5.1.49). Catalysed by O-acetylhomoserine (thiol)-lyase: KZ699_04855.
  S-Adenosyl-L-methionine => N-Acyl-L-homoserine lactone + 5'-Methylthioadenosine. Acyl-[acyl-carrier protein] + S-Adenosyl-L-methionine <=> Acyl-carrier protein + 5'-Methylthioadenosine + N-Acyl-L-homoserine lactone (R08940, EC 2.3.1.184). Catalysed by acyl homoserine lactone synthase: KZ699_25435, KZ699_26325.
  L-Homoserine => O-Acetyl-L-homoserine. Acetyl-CoA + L-Homoserine <=> CoA + O-Acetyl-L-homoserine (R01776, EC 2.3.1.31). Catalysed by homoserine O-succinyltransferase/O-acetyltransferase: metA.
  O-Acetyl-L-homoserine => L-Homocysteine. O-Acetyl-L-homoserine + Hydrogen sulfide <=> L-Homocysteine + Acetate (R01287, EC 2.5.1.49). Catalysed by O-acetylhomoserine (thiol)-lyase: KZ699_04855.
  O-Acetyl-L-homoserine => L-Homocysteine. O-Acetyl-L-homoserine + Thiosulfate + Thioredoxin + H+ <=> L-Homocysteine + Sulfite + Thioredoxin disulfide + Acetate (R02026). Catalysed by O-acetylhomoserine (thiol)-lyase: KZ699_04855.
  2-Oxobutanoate <=> (S)-2-Aminobutanoate. (S)-2-Aminobutanoate + 2-Oxoglutarate <=> 2-Oxobutanoate + L-Glutamate (R10991, EC 2.6.1.42). Catalysed by branched-chain amino acid aminotransferase: KZ699_02970.
  (S)-2-Aminobutanoate => gamma-L-Glutamyl-L-2-aminobutyrate. ATP + L-Glutamate + (S)-2-Aminobutanoate <=> ADP + Orthophosphate + gamma-L-Glutamyl-L-2-aminobutyrate (R10993, EC 6.3.2.2). Catalysed by glutamate---cysteine ligase: KZ699_01775.
  O-Succinyl-L-homoserine => L-Homocysteine. O-Succinyl-L-homoserine + Hydrogen sulfide <=> L-Homocysteine + Succinate (R01288, EC 2.5.1.-). Catalysed by O-succinylhomoserine sulfhydrylase: KZ699_00520.
  L-Cysteine <=> Pyruvate. L-Cysteine + H2O <=> Hydrogen sulfide + Pyruvate + Ammonia (R00782, EC 4.4.1.13). Catalysed by cysteine-S-conjugate beta-lyase: KZ699_06330.
  3-Sulfino-L-alanine => 3-Sulfinylpyruvate. 3-Sulfino-L-alanine + 2-Oxoglutarate <=> 3-Sulfinylpyruvate + L-Glutamate (R02619, EC 2.6.1.1). Catalysed by aspartate aminotransferase: KZ699_09435, KZ699_19410.
  Mercaptopyruvate => Pyruvate. Mercaptopyruvate + Thioredoxin <=> Hydrogen sulfide + Pyruvate + Thioredoxin disulfide (R03105, EC 2.8.1.2). Catalysed by thiosulfate/3-mercaptopyruvate sulfurtransferase: sseA (KZ699_04675), KZ699_17015.
  L-Cysteine <=> Mercaptopyruvate. L-Cysteine + 2-Oxoglutarate <=> Mercaptopyruvate + Glutamate (R00896, EC 2.6.1.1). Catalysed by aspartate aminotransferase: KZ699_09435, KZ699_19410.
  L-Cysteate <=> 3-Sulfopyruvate. L-Cysteate + 2-Oxoglutarate <=> 3-Sulfopyruvate + L-Glutamate (R02433, EC 2.6.1.1). Catalysed by aspartate aminotransferase: KZ699_09435, KZ699_19410.
  L-Cystine => Thiocysteine. L-Cystine + H2O <=> Pyruvate + Ammonia + Thiocysteine (R02408, EC 4.4.1.13). Catalysed by cysteine-S-conjugate beta-lyase: KZ699_06330.
  L-Serine => Dehydroalanine. L-Serine <=> Dehydroalanine + H2O (R00590, EC 4.3.1.17). Catalysed by L-serine dehydratase: KZ699_07205.
  O-Phospho-L-serine <=> 3-Phosphonooxypyruvate. O-Phospho-L-serine + 2-Oxoglutarate <=> 3-Phosphonooxypyruvate + L-Glutamate (R04173, EC 2.6.1.52). Catalysed by phosphoserine aminotransferase: KZ699_18385.
  3-Phosphonooxypyruvate <=> 3-Phospho-D-glycerate. 3-Phospho-D-glycerate + NAD+ <=> 3-Phosphonooxypyruvate + NADH + H+ (R01513, EC 1.1.1.95). Catalysed by D-3-phosphoglycerate dehydrogenase / 2-oxoglutarate reductase: KZ699_18290, serA (KZ699_18380).
  O-Phospho-L-serine => L-Cysteine. O-Phospho-L-serine + Hydrogen sulfide <=> L-Cysteine + Orthophosphate (R07274, EC 2.5.1.47). Catalysed by cysteine synthase: KZ699_04685, cysK.
  (2R)-3-Sulfolactate <=> 3-Sulfopyruvate. (2R)-3-Sulfolactate + NAD+ <=> 3-Sulfopyruvate + NADH + H+ (R07136, EC 1.1.1.37). Catalysed by malate dehydrogenase: mdh (KZ699_11800).
  (2R)-3-Sulfolactate <=> 3-Sulfopyruvate. (2R)-3-Sulfolactate + NADP+ <=> 3-Sulfopyruvate + NADPH + H+ (R07137, EC 1.1.1.338). Catalysed by (2R)-3-sulfolactate dehydrogenase (NADP+): KZ699_13560.

Modules complete in this genome:
  Cysteine biosynthesis, serine => cysteine (M00021)
